MapMan bin: Vesicle trafficking > anterograde trafficking > vesicle tethering > TRAPP-I tethering complex > component TRAPPC5/TRS31
Species: Zea mays
Database: MapMan bin assignment (MapMan store resource 537)
Identifier: 22.1.3.1.5
Parent bin: Vesicle trafficking > anterograde trafficking > vesicle tethering > TRAPP-I tethering complex

Genes assigned to this bin (1):
- LOC100193854 (uncharacterized LOC100193854)
